Organism: Bordetella pertussis Tohama I. Proteins placed by automatic annotation (unreviewed entries).

Sub-pathway: 7,8-diaminononanoate from 8-amino-7-oxononanoate (SAM route)
Step 1 of 1: adenosylmethionine--8-amino-7-oxononanoate transaminase (EC 2.6.1.62). Genes: bioA (BP2165, Q7VWP0)
  (8S)-8-amino-7-oxononanoate + S-adenosyl-L-methionine = S-adenosyl-4-methylsulfanyl-2-oxobutanoate + (7R,8S)-7,8-diammoniononanoate [RHEA:16861]

Sub-pathway: biotin from 7,8-diaminononanoate
Step 1 of 2: dethiobiotin synthase (EC 6.3.3.3). Genes: bioD (BP2162, Q7VWP3)
  (7R,8S)-7,8-diammoniononanoate + CO2 + ATP = (4R,5S)-dethiobiotin + ADP + phosphate + 3 H(+) [RHEA:15805]

Not placed at a step:
Member: malonyl-[acyl-carrier protein] O-methyltransferase (EC 2.1.1.197). Genes: bioC (BP0599, Q7VS50)
  malonyl-[ACP] + S-adenosyl-L-methionine = malonyl-[ACP] methyl ester + S-adenosyl-L-homocysteine [RHEA:17105]

Pathway: biotin biosynthesis (cofactor biosynthesis) in Bordetella pertussis Tohama I.
